Organism: Anaerobranca gottschalkii DSM 13577. Proteins placed by automatic annotation (unreviewed entries).

Sub-pathway: 1-deoxy-D-xylulose 5-phosphate from D-glyceraldehyde 3-phosphate and pyruvate
Step 1 of 1: 1-deoxy-D-xylulose-5-phosphate synthase (EC 2.2.1.7). Genes: dxs (SAMN03080614_100184, A0A1H9Y234)
  D-glyceraldehyde 3-phosphate + pyruvate + H(+) = 1-deoxy-D-xylulose 5-phosphate + CO2 [RHEA:12605]

Pathway: 1-deoxy-D-xylulose 5-phosphate biosynthesis (metabolic intermediate biosynthesis) in Anaerobranca gottschalkii DSM 13577.
